MapMan bin: Photosynthesis > photorespiration > glycine decarboxylase complex > dihydrolipoyl dehydrogenase component L-protein
Species: Avicennia marina
Database: MapMan bin assignment (PLAZA 5.0)
Identifier: 1.3.4.3
Parent bin: Photosynthesis > photorespiration > glycine decarboxylase complex

Genes assigned to this bin (1):
- MSTRG.21750
